Selenocysteinyl-tRNA(Sec) biosynthesis in Cylindrospermopsis curvispora GIHE-G1

Class: Aminoacyl-tRNA biosynthesis. Proteins placed by automatic annotation (unreviewed entries).

Sub-pathway: L-seryl-tRNA(Sec) from L-serine and tRNA(Sec)
Step 1 of 1: serine--tRNA ligase (EC 6.1.1.11). Genes: serS (IAR63_09275, A0A7H0EWH9)
  tRNA(Sec) + L-serine + ATP = L-seryl-tRNA(Sec) + AMP + diphosphate + H(+) [RHEA:42580]
  tRNA(Ser) + L-serine + ATP = L-seryl-tRNA(Ser) + AMP + diphosphate + H(+) [RHEA:12292]
